Serine biosynthesis in Pseudactinotalea HY158

Genome GCF_009660225.1 (Actinomycetota); 4 of 4 orthologous groups present.

- SerA, Phosphoglycerate dehydrogenase (COG0111; EC 1.1.1.95): GCE65_RS02575 (WP_153877275.1, 351 aa), GCE65_RS02715 (WP_153877297.1, 312 aa), GCE65_RS10250 (WP_228759893.1, 408 aa), GCE65_RS15330 (WP_194928742.1, 334 aa), GCE65_RS15790 (WP_228760010.1, 348 aa), GCE65_RS15970 (WP_228760016.1, 306 aa)
- SerC, Phosphoserine aminotransferase (COG1932; EC 2.6.1.52): GCE65_RS02755 (WP_153879133.1, 367 aa)
- SerB, Phosphoserine phosphatase (COG0560; EC 3.1.3.3): GCE65_RS00490 (WP_153876997.1, 752 aa), GCE65_RS06055 (WP_153877753.1, 220 aa)
- GlyA, Glycine/serine hydroxymethyltransferase (COG0112; EC 2.1.2.1): GCE65_RS13115 (WP_152910341.1, 420 aa)
